# Coenzyme metabolism > tetrapyrrol biosynthesis > chlorophyll metabolism > magnesium-chelatase complex > CHL-H component

Organism: Ostreococcus lucimarinus
Source: MapMan bin assignment (Mercator4 X4, Ensembl Plants 39)

Genes assigned to this bin (2):
- OSTLU_45384 (hypothetical protein)
- OSTLU_49527 (hypothetical protein)

Identifier: 7.12.6.1.2
Parent bin: Coenzyme metabolism > tetrapyrrol biosynthesis > chlorophyll metabolism > magnesium-chelatase complex
